Organism: Lotus japonicus
Source: MapMan bin assignment (PLAZA 5.0)

Cation antiporter (4):
Lj3g0011901, Lj6g0011071, Lj1g0009913, LjContig00155g0020069

Cation:calcium cation exchanger (6):
Lj1g0007844, Lj1g0015621, Lj1g0018384, Lj2g0009426, Lj2g0011028, Lj3g0018698

Magnesium cation:proton antiporter (1):
Lj5g0015401

Cation exchanger (2):
Lj3g0011696, Lj3g0017309

MapMan bin: Solute transport > carrier-mediated transport > CDF superfamily > CaCA family
Identifier: 24.2.9.1
Parent bin: Solute transport > carrier-mediated transport > CDF superfamily
Child terms with annotated genes: Solute transport > carrier-mediated transport > CDF superfamily > CaCA family > cation antiporter (CAX) (4); Solute transport > carrier-mediated transport > CDF superfamily > CaCA family > cation:calcium cation exchanger (CCX) (6); Solute transport > carrier-mediated transport > CDF superfamily > CaCA family > magnesium cation:proton antiporter (MHX) (1); Solute transport > carrier-mediated transport > CDF superfamily > CaCA family > cation exchanger (NCL/EF-CAX) (2)
